Coenzyme metabolism > iron-sulfur cluster assembly machinery > plastidial SUF system > transfer phase > scaffold protein (SUF-A)
Acer truncatum, MapMan bin assignment (PLAZA 5.0)

Identifier: 7.11.1.2.1
Parent bin: Coenzyme metabolism > iron-sulfur cluster assembly machinery > plastidial SUF system > transfer phase

Genes assigned to this bin (1):
- Atru.chr4.430
